Protein modification > phosphorylation > TKL protein kinase superfamily > protein kinase (LRR-IV)
Musa acuminata, MapMan bin assignment (PLAZA 5.0)

Identifier: 18.4.1.4
Parent bin: Protein modification > phosphorylation > TKL protein kinase superfamily

Genes assigned to this bin (3):
- Ma02_g05100
- Ma11_g00820
- Ma11_g15160
